Novobiocin biosynthesis - Tenacibaculum jejuense
KEGG pathway tje00401
Organism: Tenacibaculum jejuense (Prokaryotes > Bacteria > Bacteroidota > Tenacibaculum)
Projected from a reference pathway through KEGG orthologs, so not all of it need apply to this organism.
Class: Metabolism > Biosynthesis of other secondary metabolites

Reactions
L-Tyrosine <=> 3-(4-Hydroxyphenyl)pyruvate. L-Tyrosine + 2-Oxoglutarate <=> 3-(4-Hydroxyphenyl)pyruvate + L-Glutamate (R00734, EC 2.6.1.1, 2.6.1.9). Catalysed by aspartate aminotransferase: aspC2 (TJEJU_2613), aspC (TJEJU_3740); histidinol-phosphate aminotransferase: hisC (TJEJU_2251).
Prephenate => 3-(4-Hydroxyphenyl)pyruvate. Prephenate + NAD+ <=> 3-(4-Hydroxyphenyl)pyruvate + CO2 + NADH + H+ (R01728, EC 1.3.1.12). Catalysed by prephenate dehydrogenase: tyrA (TJEJU_3682).
